Organism: Cryobacterium frigoriphilum. Proteins placed by automatic annotation (unreviewed entries).

Sub-pathway: 4-amino-2-methyl-5-diphosphomethylpyrimidine from 5-amino-1-(5-phospho-D-ribosyl)imidazole
Step 2 of 3: hydroxymethylpyrimidine kinase (EC 2.7.1.49); phosphooxymethylpyrimidine kinase (EC 2.7.4.7). Genes: E3T55_16855 (A0A4R8ZUW1)
  4-amino-5-hydroxymethyl-2-methylpyrimidine + ATP = 4-amino-2-methyl-5-(phosphooxymethyl)pyrimidine + ADP + H(+) [RHEA:23096]
  4-amino-2-methyl-5-(phosphooxymethyl)pyrimidine + ATP = 4-amino-2-methyl-5-(diphosphooxymethyl)pyrimidine + ADP [RHEA:19893]

Sub-pathway: 4-methyl-5-(2-phosphoethyl)-thiazole from 5-(2-hydroxyethyl)-4-methylthiazole
Step 1 of 1: hydroxyethylthiazole kinase (EC 2.7.1.50). Genes: thiM (E3T55_16865, A0A4R8ZUP3)
  5-(2-hydroxyethyl)-4-methylthiazole + ATP = 4-methyl-5-(2-phosphooxyethyl)-thiazole + ADP + H(+) [RHEA:24212]

Sub-pathway: thiamine phosphate from 4-amino-2-methyl-5-diphosphomethylpyrimidine and 4-methyl-5-(2-phosphoethyl)-thiazole
Step 1 of 1: thiamine phosphate synthase (EC 2.5.1.3). Genes: thiE (E3T55_16860, A0A4R8ZUV7)
  2-(2-carboxy-4-methylthiazol-5-yl)ethyl phosphate + 4-amino-2-methyl-5-(diphosphooxymethyl)pyrimidine + 2 H(+) = thiamine phosphate + CO2 + diphosphate [RHEA:47848]
  4-methyl-5-(2-phosphooxyethyl)-thiazole + 4-amino-2-methyl-5-(diphosphooxymethyl)pyrimidine + H(+) = thiamine phosphate + diphosphate [RHEA:22328]
  2-[(2R,5Z)-2-carboxy-4-methylthiazol-5(2H)-ylidene]ethyl phosphate + 4-amino-2-methyl-5-(diphosphooxymethyl)pyrimidine + 2 H(+) = thiamine phosphate + CO2 + diphosphate [RHEA:47844]

Sub-pathway: thiamine diphosphate from thiamine phosphate
Step 1 of 1: thiamine-phosphate kinase (EC 2.7.4.16). Genes: thiL (E3T55_02375, A0A4R9AAL5)
  thiamine phosphate + ATP = thiamine diphosphate + ADP [RHEA:15913]

Not placed at a step:
Member: phosphomethylpyrimidine synthase (EC 4.1.99.17). Genes: thiC (E3T55_18080, A0A4R8ZU03)
  5-amino-1-(5-phospho-beta-D-ribosyl)imidazole + S-adenosyl-L-methionine = 4-amino-2-methyl-5-(phosphooxymethyl)pyrimidine + CO + 5'-deoxyadenosine + formate + L-methionine + 3 H(+) [RHEA:24840]

Pathway: thiamine diphosphate biosynthesis (cofactor biosynthesis) in Cryobacterium frigoriphilum.
